Organism: Medicago truncatula
Source: MapMan bin assignment (PLAZA 5.0)

Genes assigned to this bin (1):
- Medtr4g087780

MapMan bin: Cytoskeleton organisation > microtubular network > microtubule dynamics > cortical microtubule organisation > regulatory protein (IPGA)
Identifier: 20.1.5.4.3
Parent bin: Cytoskeleton organisation > microtubular network > microtubule dynamics > cortical microtubule organisation
